Mismatch repair - Gloeophyllum trabeum
KEGG pathway gtr03430
Organism: Gloeophyllum trabeum (Eukaryotes > Fungi > Basidiomycetes > Agaricomycetes)
The steps and any description are KEGG's general ones. This genome's genes are matched to them by orthology.
Class: Genetic Information Processing > Replication and repair

Genes
  GLOTRDRAFT_46626: UvrD-helicase-domain-containing protein [K03657; EC 5.6.2.4]
  GLOTRDRAFT_45511: DNA mismatch repair protein MutL [K10858]
  GLOTRDRAFT_78588: DNA mismatch repair protein MutL [K08734]
  GLOTRDRAFT_80226: DNA mismatch repair protein Msh6 [K08737]
  GLOTRDRAFT_116966: DNA mismatch repair protein [K08735]
  GLOTRDRAFT_137270: hypothetical protein [K08736]
  GLOTRDRAFT_119398: hypothetical protein [K08739]
  GLOTRDRAFT_34951: DNA replication factor C, large subunit [K10754]
  GLOTRDRAFT_114864: P-loop containing nucleoside triphosphate hydrolase protein [K10755]
  GLOTRDRAFT_52485: P-loop containing nucleoside triphosphate hydrolase protein [K10755]
  GLOTRDRAFT_131856: hypothetical protein [K10756]
  GLOTRDRAFT_138046: P-loop containing nucleoside triphosphate hydrolase protein [K10756]
  GLOTRDRAFT_107089: proliferating cell nuclear antigen [K04802]
  GLOTRDRAFT_117581: PIN domain-like protein [K10746; EC 3.1.-.-]
  GLOTRDRAFT_56420: replication factor-a protein [K07466]
  GLOTRDRAFT_35595: replication protein A, subunit RPA32 [K10739]
  GLOTRDRAFT_65084: replication factor A protein 3 [K10740]
  GLOTRDRAFT_120926: hypothetical protein [K02327; EC 2.7.7.7]
  GLOTRDRAFT_137182: hypothetical protein [K02328]
  GLOTRDRAFT_131815: hypothetical protein [K03504]
  GLOTRDRAFT_74608: hypothetical protein [K03505]
  GLOTRDRAFT_31204: ATP-dependent DNA ligase [K10747; EC 6.5.1.1, 6.5.1.6, 6.5.1.7]
